Organism: Klugiella xanthotipulae. Proteins placed by automatic annotation (unreviewed entries).

Member: ribonucleoside-diphosphate reductase (EC 1.17.4.1). Genes: FB466_1884 (A0A543HZ43), FB466_1885 (A0A543HZF5)
  a 2'-deoxyribonucleoside 5'-diphosphate + [thioredoxin]-disulfide + H2O = a ribonucleoside 5'-diphosphate + [thioredoxin]-dithiol [RHEA:23252]

Pathway: DNA replication (genetic information processing) in Klugiella xanthotipulae.
